Organism: Salvia bowleyana
Source: MapMan bin assignment (PLAZA 5.0)

Genes assigned to this bin (9):
SalBow1G6205, SalBow2G1580, SalBow7G1352, SalBow7G4546, SalBow5G0590, SalBow8G1768, SalBow1G2286, SalBow6G4983, SalBow8G0560

MapMan bin: Chromatin organisation > chromatin structure > DNA bending > architectural protein (HMG-B)
Identifier: 12.1.3.1
Parent bin: Chromatin organisation > chromatin structure > DNA bending
